Lipoprotein biosynthesis (diacylglyceryl transfer) in Burkholderia gladioli BSR3

Class: Protein modification. Proteins placed by automatic annotation (unreviewed entries).

Member: phosphatidylglycerol--prolipoprotein diacylglyceryl transferase (EC 2.5.1.145). Genes: lgt (bgla_1g31540, F2LGB0)
  L-cysteinyl-[prolipoprotein] + a 1,2-diacyl-sn-glycero-3-phospho-(1'-sn-glycerol) = an S-1,2-diacyl-sn-glyceryl-L-cysteinyl-[prolipoprotein] + sn-glycerol 1-phosphate + H(+) [RHEA:56712]
